One subsystem of EMBL GEMs Spongiibacter marinus DSM 19753, a genome-scale metabolic model of Spongiibacter marinus DSM 19753: 5 reactions and 1 gene.
The model file names no subsystems; reactions are grouped by the subsystem or pathway that their identifiers have in BiGG, VMH, KEGG or MetaCyc, so a group may be only a fragment of its pathway.

reaction | equation | compartment | EC | gene rule | PMID
4 hydroxybenzoate NADPHoxygen oxidoreductase  3 hydroxylating | 4-Hydroxybenzoate + H+ + NADPH + O2 → H2O + NADP+ + 3,4-Dihydroxybenzoate | cytosol | 1.14.13.33 | - | -
Protocatechuate 3 4 dioxygenase | O2 + 3,4-Dihydroxybenzoate → 2 H+ + Cis,cis-Butadiene-1,2,4-tricarboxylate | cytosol | 1.13.11.3 | - | -
MUCCY kt | H+ + Cis,cis-Butadiene-1,2,4-tricarboxylate → 4-Carboxymuconolactone | cytosol | 5.5.1.2 | - | -
3-oxoadipate enol-lactone hydrolase | H2O + 5-Oxo-4,5-dihydrofuran-2-acetate → H+ + 3-Oxoadipate | cytosol | 3.1.1.24 | WP_027873583.1 | -
3-oxoadipate CoA-transferase | Succinyl-CoA + 3-Oxoadipate → 3-Oxoadipyl-CoA + Succinate | cytosol | 2.8.3.6 | - | -

Subsystem: Aromatic Compounds Degradation, B Ketoadipate pathway